# Biotin metabolism - Paralcaligenes sp. KSB-10
KEGG pathway park00780
Organism: Paralcaligenes sp. KSB-10 (Prokaryotes > Bacteria > Betaproteobacteria > Paralcaligenes)
Projected from a reference pathway through KEGG orthologs, so not all of it need apply to this organism.
Class: Metabolism > Metabolism of cofactors and vitamins

Biotin biosynthesis, pimeloyl-ACP/CoA => biotin (module M00123, complete in this genome):
1. Pimeloyl-[acyl-carrier protein] => 8-Amino-7-oxononanoate. Pimeloyl-[acyl-carrier protein] + L-Alanine <=> 8-Amino-7-oxononanoate + Acyl-carrier protein + CO2 (R10124, EC 2.3.1.47). Catalysed by 8-amino-7-oxononanoate synthase: bioF (LSG25_18195).
2. New starting compound: Pimeloyl-CoA => 8-Amino-7-oxononanoate. Pimeloyl-CoA + L-Alanine <=> 8-Amino-7-oxononanoate + CoA + CO2 (R03210, EC 2.3.1.47). Catalysed by 8-amino-7-oxononanoate synthase: bioF.
3. 8-Amino-7-oxononanoate => 7,8-Diaminononanoate. S-Adenosyl-L-methionine + 8-Amino-7-oxononanoate <=> S-Adenosyl-4-methylthio-2-oxobutanoate + 7,8-Diaminononanoate (R03231, EC 2.6.1.62). Catalysed by adenosylmethionine---8-amino-7-oxononanoate aminotransferase: bioA (LSG25_18190).
4. 7,8-Diaminononanoate => Dethiobiotin. ATP + 7,8-Diaminononanoate + CO2 <=> ADP + Orthophosphate + Dethiobiotin (R03182, EC 6.3.3.3). Catalysed by dethiobiotin synthetase: bioD (LSG25_18185).
5. Dethiobiotin => Biotin. Dethiobiotin + Sulfur donor + 2 S-Adenosyl-L-methionine + 2 e- + 2 H+ <=> Biotin + 2 L-Methionine + 2 5'-Deoxyadenosine (R01078, EC 2.8.1.6). Catalysed by biotin synthase: bioB (LSG25_11030).

Pimeloyl-ACP biosynthesis, BioC-BioH pathway, malonyl-ACP => pimeloyl-ACP (module M00572, partly present):
1. Malonyl-[acyl-carrier protein] => Malonyl-[acp] methyl ester. S-Adenosyl-L-methionine + Malonyl-[acyl-carrier protein] <=> S-Adenosyl-L-homocysteine + Malonyl-[acp] methyl ester (R09543, EC 2.1.1.197). Catalysed by malonyl-CoA O-methyltransferase: LSG25_12465.
2. Malonyl-[acp] methyl ester => 3-Ketoglutaryl-[acp] methyl ester. Malonyl-[acp] methyl ester + Malonyl-[acyl-carrier protein] <=> 3-Ketoglutaryl-[acp] methyl ester + CO2 + Acyl-carrier protein (R10115, EC 2.3.1.179). Catalysed by 3-oxoacyl-[acyl-carrier-protein] synthase II: fabF (LSG25_06500).
3. 3-Ketoglutaryl-[acp] methyl ester => 3-Hydroxyglutaryl-[acp] methyl ester. 3-Ketoglutaryl-[acp] methyl ester + NADPH + H+ <=> 3-Hydroxyglutaryl-[acp] methyl ester + NADP+ (R10116, EC 1.1.1.100). Catalysed by 3-oxoacyl-[acyl-carrier protein] reductase: LSG25_05985, fabG (LSG25_06510), LSG25_10695, LSG25_17720, LSG25_03455, LSG25_04830.
4. 3-Hydroxyglutaryl-[acp] methyl ester => Enoylglutaryl-[acp] methyl ester. 3-Hydroxyglutaryl-[acp] methyl ester <=> Enoylglutaryl-[acp] methyl ester + H2O (R10117, EC 4.2.1.59). Catalysed by 3-hydroxyacyl-[acyl-carrier-protein] dehydratase: fabZ (LSG25_02975).
5. Enoylglutaryl-[acp] methyl ester => Glutaryl-[acp] methyl ester. Enoylglutaryl-[acp] methyl ester + NADPH + H+ <=> Glutaryl-[acp] methyl ester + NADP+ (R10118, EC 1.3.1.10). Catalysed by enoyl-[acyl-carrier protein] reductase I: fabI (LSG25_11545).
6. Glutaryl-[acp] methyl ester => 3-Ketopimeloyl-[acp] methyl ester. Glutaryl-[acp] methyl ester + Malonyl-[acyl-carrier protein] <=> 3-Ketopimeloyl-[acp] methyl ester + CO2 + Acyl-carrier protein (R10119, EC 2.3.1.179). Catalysed by 3-oxoacyl-[acyl-carrier-protein] synthase II: fabF.
7. 3-Ketopimeloyl-[acp] methyl ester => 3-Hydroxypimeloyl-[acp] methyl ester. 3-Ketopimeloyl-[acp] methyl ester + NADPH + H+ <=> 3-Hydroxypimeloyl-[acp] methyl ester + NADP+ (R10120, EC 1.1.1.100). Catalysed by 3-oxoacyl-[acyl-carrier protein] reductase: LSG25_05985, fabG, LSG25_10695, LSG25_17720, LSG25_03455, LSG25_04830.
8. 3-Hydroxypimeloyl-[acp] methyl ester => Enoylpimeloyl-[acp] methyl ester. 3-Hydroxypimeloyl-[acp] methyl ester <=> Enoylpimeloyl-[acp] methyl ester + H2O (R10121, EC 4.2.1.59). Catalysed by 3-hydroxyacyl-[acyl-carrier-protein] dehydratase: fabZ.
9. Enoylpimeloyl-[acp] methyl ester => Pimeloyl-[acyl-carrier protein] methyl ester. Enoylpimeloyl-[acp] methyl ester + NADPH + H+ <=> Pimeloyl-[acyl-carrier protein] methyl ester + NADP+ (R10122, EC 1.3.1.10). Catalysed by enoyl-[acyl-carrier protein] reductase I: fabI.
10. Pimeloyl-[acyl-carrier protein] methyl ester => Pimeloyl-[acyl-carrier protein]. Reaction R09725. No gene is listed for this step.

Further reactions:
8-Amino-7-(carboxyamino)nonanoate => Dethiobiotin. 8-Amino-7-(carboxyamino)nonanoate + ATP <=> Dethiobiotin + ADP + Orthophosphate (R12934, EC 6.3.3.3). Catalysed by dethiobiotin synthetase: bioD.
Biotin => Biotinyl-5'-AMP. ATP + Biotin <=> Diphosphate + Biotinyl-5'-AMP (R01074, EC 6.3.4.15). Catalysed by BirA family transcriptional regulator, biotin operon repressor / biotin---[acetyl-CoA-carboxylase] ligase: LSG25_14150.
Biotinyl-5'-AMP => Holo-[carboxylase]. Biotinyl-5'-AMP + Apo-[carboxylase] <=> AMP + Holo-[carboxylase] (R05145, EC 6.3.4.15). Catalysed by BirA family transcriptional regulator, biotin operon repressor / biotin---[acetyl-CoA-carboxylase] ligase: LSG25_14150.

Modules complete in this genome:
Biotin biosynthesis, pimeloyl-ACP/CoA => biotin (M00123)
